# Protein modification > lipidation > glycophosphatidylinositol (GPI) anchor addition > GPI transamidase complex > component PIG-K

Organism: Erigeron canadensis
Source: MapMan bin assignment (PLAZA 5.0)

Genes assigned to this bin (1):
- ECA248G2407

Identifier: 18.3.4.2.1
Parent bin: Protein modification > lipidation > glycophosphatidylinositol (GPI) anchor addition > GPI transamidase complex
